(S)-allantoin degradation in Caballeronia mineralivorans PML1(12)

Class: Nitrogen metabolism. Proteins placed by automatic annotation (unreviewed entries).

Sub-pathway: (S)-ureidoglycolate from allantoate (aminidohydrolase route)
Step 1 of 1: allantoicase (EC 3.5.3.4). Genes: alc (EOS_34805, A0A0J1CMS7), alc (EOS_22070, A0A0J1CU29)
  allantoate + H2O = (S)-ureidoglycolate + urea [RHEA:11016]

Not placed at a step:
Member: ureidoglycolate lyase (EC 4.3.2.3). Genes: allA (EOS_34810, A0A0J1CLS4), allA (EOS_22075, A0A0J1CUY2)
  (S)-ureidoglycolate = urea + glyoxylate [RHEA:11304]
